Reactions with no subsystem in Butyricimonas sp. Marseille-P4593 (metagenomic species pangenome msp_0117) (part 3 of 3)
Subsystem of Gut microbiome atlas model msp_0117, a genome-scale metabolic model of Butyricimonas sp. Marseille-P4593 (metagenomic species pangenome msp_0117). It holds 462 reactions.

316. Lysophospholipase L1 (2-acylglycerophosphotidate, n-C16:1) (periplasm) (rxn08800), EC 3.1.1.5
   H2O + 1-hexadec-9-enoyl-sn-glycerol 3-phosphate → H+ + Glycerol-3-phosphate + hexadecenoate  (cytosol)

317. 2-acyl-glycerophospho-ethanolamine acyltransferase (n-C16:1) (rxn07950), EC 2.3.1.40
   ATP + H+ + hexadecenoate + 2-Acyl-sn-glycero-3-phosphoethanolamine hexadec-9-enoyl → PPi + AMP + phosphatidylethanolamine dihexadec-9enoyl  (cytosol)

318. 2-acyl-glycerophospho-glycerol acyltransferase (n-C16:1) (rxn07964), EC 2.3.1.40
   ATP + H+ + hexadecenoate + 2-Acyl-sn-glycero-3-phosphoglycerol hexadec-9-enoyl → PPi + AMP + Phosphatidylglycerol dihexadec-9-enoyl  (cytosol)

319. fatty-acid-CoA ligase (hexadecenoate transport via vectoral Co-A coupling) (rxn08453), EC 6.2.1.3
   ATP + CoA + H+ + hexadecenoate → PPi + AMP + Hexadecenoyl-CoA  (cytosol)

320. Lysophospholipase L1 (2-acylglycerophosphotidate, n-C18:0) (periplasm) (rxn08801), EC 3.1.1.5
   H2O + 1-octadecanoyl-sn-glycerol 3-phosphate → H+ + Glycerol-3-phosphate + ocdca  (cytosol)

321. 2-acyl-glycerophospho-ethanolamine acyltransferase (n-C18:0) (rxn07951), EC 2.3.1.40
   ATP + H+ + ocdca + 2-Acyl-sn-glycero-3-phosphoethanolamine (n-C18:0) → PPi + AMP + phosphatidylethanolamine dioctadecanoyl  (cytosol)

322. 2-acyl-glycerophospho-glycerol acyltransferase (n-C18:0) (rxn07965), EC 2.3.1.40
   ATP + H+ + ocdca + 2-Acyl-sn-glycero-3-phosphoglycerol octadecanoyl → PPi + AMP + Phosphatidylglycerol dioctadecanoyl  (cytosol)

323. fatty-acid-CoA ligase (octadecanoate transport via vectoral Co-A coupling) (rxn08454), EC 6.2.1.3
   ATP + CoA + H+ + ocdca → PPi + AMP + strcoa  (cytosol)

324. stearoyl-1-acylglycerol-3-phosphate O-acyltransferase (rxn10213), EC 2.3.1.51
   strcoa + 1-octadecanoyl-sn-glycerol 3-phosphate → CoA + 1,2-dioctadecanoyl-sn-glycerol 3-phosphate  (cytosol)

325. Lysophospholipase L1 (2-acylglycerophosphotidate, n-C18:1) (periplasm) (rxn08802), EC 3.1.1.5
   H2O + 1-octadec-11-enoyl-sn-glycerol 3-phosphate → H+ + Glycerol-3-phosphate + octadecenoate  (cytosol)

326. 2-acyl-glycerophospho-ethanolamine acyltransferase (n-C18:1) (rxn07952), EC 2.3.1.40
   ATP + H+ + octadecenoate + 2-Acyl-sn-glycero-3-phosphoethanolamine octadec-11-enoyl → PPi + AMP + phosphatidylethanolamine dioctadec-11-enoyl  (cytosol)

327. 2-acyl-glycerophospho-glycerol acyltransferase (n-C18:1) (rxn07966), EC 2.3.1.40
   ATP + H+ + octadecenoate + 2-Acyl-sn-glycero-3-phosphoglycerol octadec-11-enoyl → PPi + AMP + Phosphatidylglycerol dioctadec-11-enoyl  (cytosol)

328. fatty-acid-CoA ligase (octadecenoate transport via vectoral Co-A coupling) (rxn08455), EC 6.2.1.3
   ATP + CoA + H+ + octadecenoate → PPi + AMP + Octadecenoyl-CoA  (cytosol)

329. Lysophospholipase L1 (2-acylglycerophosphoethanolamine, n-C12:0) (periplasm) (rxn08803), EC 3.1.1.5
   H2O + 1-Acyl-sn-glycero-3-phosphoethanolamine dodecanoyl → H+ + Glycerophosphoethanolamine + ddca  (cytosol)

330. Lysophospholipase L1 (2-acylglycerophosphoethanolamine, n-C14:0) (periplasm) (rxn08804), EC 3.1.1.5
   H2O + 1-Acyl-sn-glycero-3-phosphoethanolamine tetradecanoyl → H+ + Glycerophosphoethanolamine + Myristic acid  (cytosol)

331. Lysophospholipase L1 (2-acylglycerophosphoethanolamine, n-C14:1) (periplasm) (rxn08805), EC 3.1.1.5
   H2O + 1-Acyl-sn-glycero-3-phosphoethanolamine tetradec-7-enoyl → H+ + Glycerophosphoethanolamine + tetradecenoate  (cytosol)

332. Lysophospholipase L1 (2-acylglycerophosphoethanolamine, n-C16:0) (periplasm) (rxn08806), EC 3.1.1.5
   H2O + 1-Acyl-sn-glycero-3-phosphoethanolamine hexadecanoyl → H+ + Palmitate + Glycerophosphoethanolamine  (cytosol)

333. Lysophospholipase L1 (2-acylglycerophosphoethanolamine, n-C16:1) (periplasm) (rxn08807), EC 3.1.1.5
   H2O + 1-Acyl-sn-glycero-3-phosphoethanolamine hexadec-9-enoyl → H+ + Glycerophosphoethanolamine + hexadecenoate  (cytosol)

334. Lysophospholipase L1 (2-acylglycerophosphoethanolamine, n-C18:0) (periplasm) (rxn08808), EC 3.1.1.5
   H2O + H+ + L-2-Lysophosphatidylethanolamine → Glycerophosphoethanolamine + ocdca  (cytosol)

335. Lysophospholipase L1 (2-acylglycerophosphoethanolamine, n-C18:1) (periplasm) (rxn08809), EC 3.1.1.5
   H2O + L-2-Lysophosphatidylethanolamine → H+ + Glycerophosphoethanolamine + octadecenoate  (cytosol)

336. Lysophospholipase L1 (2-acylglycerophosphoglycerol, n-C12:0) (periplasm) (rxn08810), EC 3.1.1.5
   H2O + 1-Acyl-sn-glycero-3-phosphoglycerol dodecanoyl → H+ + ddca + Glycerophosphoglycerol  (cytosol)

337. Glycerophosphodiester phosphodiesterase (Glycerophosphoglycerol) (rxn08669), EC 3.1.4.46
   H2O + Glycerophosphoglycerol → Glycerol-3-phosphate + Glycerol  (cytosol)

338. Lysophospholipase L1 (2-acylglycerophosphoglycerol, n-C14:0) (periplasm) (rxn08811), EC 3.1.1.5
   H2O + 1-Acyl-sn-glycero-3-phosphoglycerol tetradecanoyl → H+ + Glycerophosphoglycerol + Myristic acid  (cytosol)

339. Lysophospholipase L1 (2-acylglycerophosphoglycerol, n-C14:1) (periplasm) (rxn08812), EC 3.1.1.5
   H2O + 1-Acyl-sn-glycero-3-phosphoglycerol tetradec-7-enoyl → H+ + Glycerophosphoglycerol + tetradecenoate  (cytosol)

340. Lysophospholipase L1 (2-acylglycerophosphoglycerol, n-C16:0) (periplasm) (rxn08813), EC 3.1.1.5
   H2O + 1-Acyl-sn-glycero-3-phosphoglycerol hexadecanoyl → H+ + Palmitate + Glycerophosphoglycerol  (cytosol)

341. Lysophospholipase L1 (2-acylglycerophosphoglycerol, n-C16:1) (periplasm) (rxn08814), EC 3.1.1.5
   H2O + 1-Acyl-sn-glycero-3-phosphoglycerol hexadec-9-enoyl → H+ + Glycerophosphoglycerol + hexadecenoate  (cytosol)

342. Lysophospholipase L1 (2-acylglycerophosphoglycerol, n-C18:0) (periplasm) (rxn08815), EC 3.1.1.5
   H2O + 1-Acyl-sn-glycero-3-phosphoglycerol octadecanoyl → H+ + ocdca + Glycerophosphoglycerol  (cytosol)

343. Lysophospholipase L1 (2-acylglycerophosphoglycerol, n-C18:1) (periplasm) (rxn08816), EC 3.1.1.5
   H2O + 1-Acyl-sn-glycero-3-phosphoglycerol octadec-11-enoyl → H+ + Glycerophosphoglycerol + octadecenoate  (cytosol)

344. Lysophospholipase L2 (2-acylglycerophosphotidate, n-C12:0) (rxn08817), EC 3.1.1.5
   H2O + 2-dodecanoyl-sn-glycerol 3-phosphate → H+ + Glycerol-3-phosphate + ddca  (cytosol)

345. Lysophospholipase L2 (2-acylglycerophosphotidate, n-C14:0) (rxn08818), EC 3.1.1.5
   H2O + 2-tetradecanoyl-sn-glycerol 3-phosphate → H+ + Glycerol-3-phosphate + Myristic acid  (cytosol)

346. Lysophospholipase L2 (2-acylglycerophosphotidate, n-C14:1) (rxn08819), EC 3.1.1.5
   H2O + 2-tetradec-7-enoyl-sn-glycerol 3-phosphate → H+ + Glycerol-3-phosphate + tetradecenoate  (cytosol)

347. Lysophospholipase L2 (2-acylglycerophosphotidate, n-C16:0) (rxn08820), EC 3.1.1.5
   H2O + 2-hexadecanoyl-sn-glycerol 3-phosphate → H+ + Glycerol-3-phosphate + Palmitate  (cytosol)

348. Lysophospholipase L2 (2-acylglycerophosphotidate, n-C16:1) (rxn08821), EC 3.1.1.5
   H2O + 2-hexadec-9-enoyl-sn-glycerol 3-phosphate → H+ + Glycerol-3-phosphate + hexadecenoate  (cytosol)

349. Lysophospholipase L2 (2-acylglycerophosphotidate, n-C18:0) (rxn08822), EC 3.1.1.5
   H2O + 2-octadecanoyl-sn-glycerol 3-phosphate → H+ + Glycerol-3-phosphate + ocdca  (cytosol)

350. Lysophospholipase L2 (2-acylglycerophosphotidate, n-C18:1) (rxn08823), EC 3.1.1.5
   H2O + 2-octadec-11-enoyl-sn-glycerol 3-phosphate → H+ + Glycerol-3-phosphate + octadecenoate  (cytosol)

351. Lysophospholipase L2 (2-acylglycerophosphoethanolamine, n-C12:0) (rxn08838), EC 3.1.1.5
   H2O + 2-Acyl-sn-glycero-3-phosphoethanolamine dodecanoyl → H+ + Glycerophosphoethanolamine + ddca  (cytosol)

352. Lysophospholipase L2 (2-acylglycerophosphoethanolamine, n-C14:0) (rxn08839), EC 3.1.1.5
   H2O + 2-Acyl-sn-glycero-3-phosphoethanolamine tetradecanoyl → H+ + Glycerophosphoethanolamine + Myristic acid  (cytosol)

353. Lysophospholipase L2 (2-acylglycerophosphoethanolamine, n-C14:1) (rxn08840), EC 3.1.1.5
   H2O + 2-Acyl-sn-glycero-3-phosphoethanolamine tetradec-7-enoyl → H+ + Glycerophosphoethanolamine + tetradecenoate  (cytosol)

354. Lysophospholipase L2 (2-acylglycerophosphoethanolamine, n-C16:0) (rxn08841), EC 3.1.1.5
   H2O + 2-Acyl-sn-glycero-3-phosphoethanolamine (n-C16:0) → H+ + Palmitate + Glycerophosphoethanolamine  (cytosol)

355. Lysophospholipase L2 (2-acylglycerophosphoethanolamine, n-C16:1) (rxn08842), EC 3.1.1.5
   H2O + 2-Acyl-sn-glycero-3-phosphoethanolamine hexadec-9-enoyl → H+ + Glycerophosphoethanolamine + hexadecenoate  (cytosol)

356. Lysophospholipase L2 (2-acylglycerophosphoethanolamine, n-C18:0) (rxn08843), EC 3.1.1.5
   H2O + 2-Acyl-sn-glycero-3-phosphoethanolamine (n-C18:0) → H+ + Glycerophosphoethanolamine + ocdca  (cytosol)

357. Lysophospholipase L2 (2-acylglycerophosphoethanolamine, n-C18:1) (rxn08844), EC 3.1.1.5
   H2O + 2-Acyl-sn-glycero-3-phosphoethanolamine octadec-11-enoyl → H+ + Glycerophosphoethanolamine + octadecenoate  (cytosol)

358. Lysophospholipase L2 (2-acylglycerophosphoglycerol, n-C12:0) (rxn08845), EC 3.1.1.5
   H2O + 2-Acyl-sn-glycero-3-phosphoglycerol dodecanoyl → H+ + ddca + Glycerophosphoglycerol  (cytosol)

359. Lysophospholipase L2 (2-acylglycerophosphoglycerol, n-C14:0) (rxn08846), EC 3.1.1.5
   H2O + 2-Acyl-sn-glycero-3-phosphoglycerol tetradecanoyl → H+ + Glycerophosphoglycerol + Myristic acid  (cytosol)

360. Lysophospholipase L2 (2-acylglycerophosphoglycerol, n-C14:1) (rxn08847), EC 3.1.1.5
   H2O + 2-Acyl-sn-glycero-3-phosphoglycerol tetradec-7-enoyl → H+ + Glycerophosphoglycerol + tetradecenoate  (cytosol)

361. Lysophospholipase L2 (2-acylglycerophosphoglycerol, n-C16:0) (rxn08848), EC 3.1.1.5
   H2O + 2-Acyl-sn-glycero-3-phosphoglycerol hexadecanoyl → H+ + Palmitate + Glycerophosphoglycerol  (cytosol)

362. Lysophospholipase L2 (2-acylglycerophosphoglycerol, n-C16:1) (rxn08849), EC 3.1.1.5
   H2O + 2-Acyl-sn-glycero-3-phosphoglycerol hexadec-9-enoyl → H+ + Glycerophosphoglycerol + hexadecenoate  (cytosol)

363. Lysophospholipase L2 (2-acylglycerophosphoglycerol, n-C18:0) (rxn08850), EC 3.1.1.5
   H2O + 2-Acyl-sn-glycero-3-phosphoglycerol octadecanoyl → H+ + ocdca + Glycerophosphoglycerol  (cytosol)

364. Lysophospholipase L2 (2-acylglycerophosphoglycerol, n-C18:1) (rxn08851), EC 3.1.1.5
   H2O + 2-Acyl-sn-glycero-3-phosphoglycerol octadec-11-enoyl → H+ + Glycerophosphoglycerol + octadecenoate  (cytosol)

365. Lysyl-tRNA synthetase (rxn08857), EC 6.1.1.6
   ATP + L-Lysine + H+ + tRNA(Lys) → PPi + AMP + L-Lysine-tRNA (Lys)  (cytosol)

366. murein L,D-carboxypeptidase (murein5px4p) (periplasm) (rxn08926), EC 3.4.17.13
   H2O + two disacharide linked murein units, pentapeptide crosslinked tetrapeptide (A2pm->D-ala) (middle of chain) ⇌ Ala-Ala + two disacharide linked murein units, tripeptide crosslinked tetrapeptide (A2pm->D-ala) (middle of chain)  (cytosol)

367. murein L,D-carboxypeptidase (murein5p5p) (periplasm) (rxn08928), EC 3.4.17.13
   H2O + two linked disacharide pentapeptide murein units (uncrosslinked, middle of chain) ⇌ Ala-Ala + two linked disacharide pentapeptide and tripeptide murein units (uncrosslinked, middle of chain)  (cytosol)

368. murein L,D-carboxypeptidase (murein5px3p) (periplasm) (rxn08930), EC 3.4.17.13
   H2O + two disacharide linked murein units, pentapeptide corsslinked tripeptide (A2pm->A2pm) (middle of chain) ⇌ Ala-Ala + two disacharide linked murein units, tripeptide crosslinked tripeptide (A2pm->A2pm) (middle of chain)  (cytosol)

369. Nucleoside triphosphate tripolyhydrolase (rxn09016), EC 3.1.5.1
   H2O + GTP → H+ + Guanosine + Triphosphate  (cytosol)

370. phosphoadenylyl-sulfate reductase (glutaredoxin) (rxn09069), EC 1.8.4.8
   3-phosphoadenylylsulfate + glutaredoxin (reduced) → Adenosine 3-5-bisphosphate + Sulfite + glutaredoxin (oxidized)  (cytosol)

371. Adenosine 3',5'-bisphosphate 3'(2')-phosphohydrolase (rxn00137), EC 3.1.3.7
   H2O + Adenosine 3-5-bisphosphate → Phosphate + AMP + H+  (cytosol)

372. L-sorbitol dehydrogenase (L-sorbose-producing) (rxn09395), EC 1.1.1.14
   NADH + H+ + L-Sorbose → NAD + D-Gulitol  (cytosol)

373. 1,4-alpha-glucan branching enzyme (rxn09399), EC 2.4.1.18
   Amylose ⇌ Glycogen  (cytosol)

374. cpd00155 phosphorylase (rxn05740), EC 2.4.1.1
   Phosphate + H+ + Glycogen ⇌ Glucose-1-phosphate + glycogen(n-1)  (cytosol)

375. glycogen phosphorylase (rxn10363), EC 2.4.1.1
   Phosphate + H+ + branching glycogen ⇌ Glucose-1-phosphate + glycogen(n-1)branch  (cytosol)

376. glycogen synthase (ADPGlc) (rxn08615), EC 2.4.1.21
   ADPglucose + glycogen(n-1) ⇌ ADP + Glycogen  (cytosol)

377. 1,4-alpha-glucan branching enzyme (glycogen -> bglycogen) (rxn08605), EC 2.4.1.18
   Glycogen ⇌ branching glycogen  (cytosol)

378. glycogen synthase (UDPGlc) (rxn09398), EC 2.4.1.11
   UDP-glucose + glycogen(n-1) ⇌ UDP + Glycogen  (cytosol)

379. fatty-acid--CoA ligase (n-C26:0), peroxisomal (rxn09445), EC 6.2.1.3
   ATP + CoA + H+ + hexacosanoate → PPi + AMP + Hexacosanoyl-CoA  (cytosol)

380. fatty-acid--CoA ligase (n-C24:0), peroxisomal (rxn09446), EC 6.2.1.3
   ATP + CoA + H+ + tetracosanoate → PPi + AMP + Lignoceroyl-CoA  (cytosol)

381. fatty-acid--CoA ligase (octadecynoate) (rxn09447), EC 6.2.1.3
   ATP + CoA + H+ + octadecynoate → PPi + AMP + Octadecynoyl-CoA  (cytosol)

382. 3-hydroxyacyl-CoA dehydratase (3-hydroxyhexacosyl-CoA), peroxisomal (rxn09473), EC 4.2.1.17
   H2O + trans-Hexacos-2-enoyl-CoA ⇌ (S)-3-Hydroxyhexacosyl-CoA  (cytosol)

383. biotin synthase (rxn09531), EC 2.8.1.6
   S + Dethiobiotin → 2 H+ + BIOT  (cytosol)

384. mevalonate kinase (gtp) (rxn09615), EC 2.7.1.36
   GTP + Mevalonic acid → GDP + 5-phosphomevalonate  (cytosol)

385. cytosine 5-methyltransferase (rxn09888), EC 2.1.1.37
   S-Adenosyl-L-methionine + Cytosine → S-Adenosyl-homocysteine + H+ + 5-Methylcytosine  (cytosol)

386. dihydroxy-acid dehydratase (2,3-dihydroxy-3-methylpentanoate) (rxn09889), EC 4.2.1.9
   2,3-Dihydroxy-3-methylvalerate → H2O + (R)-2-Oxo-3-methylpentanoate  (cytosol)

387. alpha-amylase (rxn09952), EC 3.2.1.1
   Starch ⇌ Dextrin  (cytosol)

388. alpha-N-arabinofuranosidase (rxn09988), EC 3.2.1.55
   2 H2O + Arabinan ⇌ 3 L-Arabinose  (cytosol)

389. fatty-acid--CoA ligase (Iso-C16:1) (rxn10019), EC 6.2.1.3
   ATP + CoA + Fatty acid (Iso-C16:1) → PPi + AMP + Iso-C16:1 CoA  (cytosol)

390. fatty-acid--CoA ligase (anteiso-C17:1) (rxn10020), EC 6.2.1.3
   ATP + CoA + Fatty acid (Anteiso-C17:1) → PPi + AMP + Anteiso-C17:1 CoA  (cytosol)

391. fatty-acid--CoA ligase (Iso-C17:1) (rxn10021), EC 6.2.1.3
   ATP + CoA + Fatty acid (Iso-C17:1) → PPi + AMP + Iso-C17:1 CoA  (cytosol)

392. dCMP deaminase (CMP) (rxn10054), EC 3.5.4.12
   H2O + CMP + H+ → NH3 + UMP  (cytosol)

393. NAD kinase (GTP) (rxn10056), EC 2.7.1.23
   NAD + GTP → NADP + GDP  (cytosol)

394. NAD kinase (dGTP) (rxn10058), EC 2.7.1.23
   NAD + dGTP → NADP + dGDP  (cytosol)

395. NAD kinase (dTTP) (rxn10060), EC 2.7.1.23
   NAD + TTP → NADP + dTDP  (cytosol)

396. 2,3-diketo-5-methylthio-1-phosphopentane degradation reaction (rxn10075)
   3 H2O + 2,3-diketo5-methylthio-1-phosphopentane → Phosphate + Formate + 7 H+ + 4-methylthio 2-oxobutyrate  (cytosol)

397. cob(I)alamin adenosyltransferase (rxn10091), EC 2.5.1.17
   H2O + ATP + Cbl ⇌ Phosphate + PPi + Calomide  (cytosol)

398. CDP-glycerol:poly(glycerophosphate) glycerophosphotransferase (rxn10192), EC 2.7.8.12
   45 CDPglycerol + N-Acetyl-beta-D-mannosaminyl-1,4-N-acetyl-D- glucosaminyldiphosphoundecaprenol → 45 CMP + Prenol-45n teichoic acid  (cytosol)

399. Poly(glycerol-phosphate) alpha-glucosyltransferase (rxn10193), EC 2.4.1.52
   45 UDP-glucose + Prenol-45n teichoic acid → 45 UDP + Prenol-45n teichoic acid-glucose substituted  (cytosol)

400. palmitoyl-1-acylglycerol-3-phosphate O-acyltransferase (rxn10211), EC 2.3.1.51
   Palmitoyl-CoA + 1-hexadecanoyl-sn-glycerol 3-phosphate → CoA + 1,2-dihexadecanoyl-sn-glycerol 3-phosphate  (cytosol)

401. myristoyl-1-acylglycerol-3-phosphate O-acyltransferase (rxn10212), EC 2.3.1.51
   Myristoyl-CoA + 1-tetradecanoyl-sn-glycerol 3-phosphate → CoA + 1,2-ditetradecanoyl-sn-glycerol 3-phosphate  (cytosol)

402. isoheptadecanoyl-phosphatidylserine decarboxylase (rxn10232), EC 4.1.1.65
   CO2 + Diisoheptadecanoylphosphatidylethanolamine → 2 H+ + Diisoheptadecanoylphosphatidylserine  (cytosol)

403. anteisoheptadecanoyl-phosphatidylserine decarboxylase (rxn10233), EC 4.1.1.65
   CO2 + Dianteisoheptadecanoylphosphatidylethanolamine → 2 H+ + Dianteisoheptadecanoylphosphatidylserine  (cytosol)

404. isotetradecanoyl-phosphatidylserine decarboxylase (rxn10234), EC 4.1.1.65
   CO2 + Diisotetradecanoylphosphatidylethanolamine → 2 H+ + Diisotetradecanoylphosphatidylserine  (cytosol)

405. isopentadecanoyl-phosphatidylserine decarboxylase (rxn10235), EC 4.1.1.65
   CO2 + Diisopentadecanoylphosphatidylethanolamine → 2 H+ + Diisopentadecanoylphosphatidylserine  (cytosol)

406. anteisopentadecanoyl-phosphatidylserine decarboxylase (rxn10236), EC 4.1.1.65
   CO2 + Dianteisopentadecanoylphosphatidylethanolamine → 2 H+ + Dianteisopentadecanoylphosphatidylserine  (cytosol)

407. isohexadecanoyl-phosphatidylserine decarboxylase (rxn10237), EC 4.1.1.65
   CO2 + Diisohexadecanoylphosphatidylethanolamine → 2 H+ + Diisohexadecanoylphosphatidylserine  (cytosol)

408. isoheptadecanoyl-Diacylglycerol kinase (rxn10253), EC 2.7.1.107
   ATP + 1,2-Diisoheptadecanoyl-sn-glycerol → ADP + 1,2-diisoheptadecanoyl-sn-glycerol 3-phosphate  (cytosol)

409. anteisoheptadecanoyl-Diacylglycerol kinase (rxn10254), EC 2.7.1.107
   ATP + 1,2-Dianteisoheptadecanoyl-sn-glycerol → ADP + 1,2-dianteisoheptadecanoyl-sn-glycerol 3-phosphate  (cytosol)

410. isotetradecanoyl-Diacylglycerol kinase (rxn10255), EC 2.7.1.107
   ATP + 1,2-Diisotetradecanoyl-sn-glycerol → ADP + 1,2-diisotetradecanoyl-sn-glycerol 3-phosphate  (cytosol)

411. isopentadecanoyl-Diacylglycerol kinase (rxn10256), EC 2.7.1.107
   ATP + 1,2-Diisopentadecanoyl-sn-glycerol → ADP + 1,2-diisopentadecanoyl-sn-glycerol 3-phosphate  (cytosol)

412. anteisopentadecanoyl-Diacylglycerol kinase (rxn10257), EC 2.7.1.107
   ATP + 1,2-Dianteisopentadecanoyl-sn-glycerol → ADP + 1,2-dianteisopentadecanoyl-sn-glycerol 3-phosphate  (cytosol)

413. isohexadecanoyl-Diacylglycerol kinase (rxn10258), EC 2.7.1.107
   ATP + 1,2-Diisohexadecanoyl-sn-glycerol → ADP + 1,2-diisohexadecanoyl-sn-glycerol 3-phosphate  (cytosol)

414. palmitoyl-lipoteichoic acid synthesis (n=24), linked, unsubstituted (rxn10289), EC 2.7.8.12
   24 CDPglycerol + Diglucosyl-1,2 dipalmitoylglycerol → 24 CMP + Palmitoyllipoteichoic acid (n=24), linked, unsubstituted  (cytosol)

415. palmitoyl-lipoteichoic acid synthesis (n=24), linked, glucose substituted (rxn10298), EC 2.4.1.52
   24 UDP-glucose + Palmitoyllipoteichoic acid (n=24), linked, unsubstituted → 24 UDP + Palmitoyllipoteichoic acid (n=24), linked, glucose substituted  (cytosol)

416. myristoyl-lipoteichoic acid synthesis (n=24), linked, unsubstituted (rxn10290), EC 2.7.8.12
   24 CDPglycerol + Diglucosyl-1,2 dimyristoylglycerol → 24 CMP + Myristoyllipoteichoic acid (n=24), linked, unsubstituted  (cytosol)

417. myristoyl-lipoteichoic acid synthesis (n=24), linked, glucose substituted (rxn10299), EC 2.4.1.52
   24 UDP-glucose + Myristoyllipoteichoic acid (n=24), linked, unsubstituted → 24 UDP + Myristoyllipoteichoic acid (n=24), linked, glucose substituted  (cytosol)

418. stearoyl-lipoteichoic acid synthesis (n=24), linked, unsubstituted (rxn10291), EC 2.7.8.12
   24 CDPglycerol + Diglucosyl-1,2 distearoylglycerol → 24 CMP + Stearoyllipoteichoic acid (n=24), linked, unsubstituted  (cytosol)

419. stearoyl-lipoteichoic acid synthesis (n=24), linked, glucose substituted (rxn10300), EC 2.4.1.52
   24 UDP-glucose + Stearoyllipoteichoic acid (n=24), linked, unsubstituted → 24 UDP + Stearoyllipoteichoic acid (n=24), linked, glucose substituted  (cytosol)

420. isoheptadecanoyl-lipoteichoic acid synthesis (n=24), linked, unsubstituted (rxn10292), EC 2.7.8.12
   24 CDPglycerol + Diglucosyl-1,2 diisoheptadecanoylglycerol → 24 CMP + Isoheptadecanoyllipoteichoic acid (n=24), linked, unsubstituted  (cytosol)

421. isoheptadecanoyl-lipoteichoic acid synthesis (n=24), linked, glucose substituted (rxn10301), EC 2.4.1.52
   24 UDP-glucose + Isoheptadecanoyllipoteichoic acid (n=24), linked, unsubstituted → 24 UDP + Isoheptadecanoyllipoteichoic acid (n=24), linked, glucose substituted  (cytosol)

422. anteisoheptadecanoyl-lipoteichoic acid synthesis (n=24), linked, unsubstituted (rxn10293), EC 2.7.8.12
   24 CDPglycerol + Diglucosyl-1,2 dianteisoheptadecanoylglycerol → 24 CMP + Anteisoheptadecanoyllipoteichoic acid (n=24), linked, unsubstituted  (cytosol)

423. anteisoheptadecanoyl-lipoteichoic acid synthesis (n=24), linked, glucose substituted (rxn10302), EC 2.4.1.52
   24 UDP-glucose + Anteisoheptadecanoyllipoteichoic acid (n=24), linked, unsubstituted → 24 UDP + Anteisoheptadecanoyllipoteichoic acid (n=24), linked, glucose substituted  (cytosol)

424. isotetradecanoyl-lipoteichoic acid synthesis (n=24), linked, unsubstituted (rxn10294), EC 2.7.8.12
   24 CDPglycerol + Diglucosyl-1,2 diisotetradecanoylglycerol → 24 CMP + Isotetradecanoyllipoteichoic acid (n=24), linked, unsubstituted  (cytosol)

425. isotetradecanoyl-lipoteichoic acid synthesis (n=24), linked, glucose substituted (rxn10303), EC 2.4.1.52
   24 UDP-glucose + Isotetradecanoyllipoteichoic acid (n=24), linked, unsubstituted → 24 UDP + Isotetradecanoyllipoteichoic acid (n=24), linked, glucose substituted  (cytosol)

426. isopentadecanoyl-lipoteichoic acid synthesis (n=24), linked, unsubstituted (rxn10295), EC 2.7.8.12
   24 CDPglycerol + Diglucosyl-1,2 diisopentadecanoylglycerol → 24 CMP + Isopentadecanoyllipoteichoic acid (n=24), linked, unsubstituted  (cytosol)

427. isopentadecanoyl-lipoteichoic acid synthesis (n=24), linked, glucose substituted (rxn10304), EC 2.4.1.52
   24 UDP-glucose + Isopentadecanoyllipoteichoic acid (n=24), linked, unsubstituted → 24 UDP + Isopentadecanoyllipoteichoic acid (n=24), linked, glucose substituted  (cytosol)

428. anteisopentadecanoyl-lipoteichoic acid synthesis (n=24), linked, unsubstituted (rxn10296), EC 2.7.8.12
   24 CDPglycerol + Diglucosyl-1,2 dianteisopentadecanoylglycerol → 24 CMP + Anteisopentadecanoyllipoteichoic acid (n=24), linked, unsubstituted  (cytosol)

429. anteisopentadecanoyl-lipoteichoic acid synthesis (n=24), linked, glucose substituted (rxn10305), EC 2.4.1.52
   24 UDP-glucose + Anteisopentadecanoyllipoteichoic acid (n=24), linked, unsubstituted → 24 UDP + Anteisopentadecanoyllipoteichoic acid (n=24), linked, glucose substituted  (cytosol)

430. isohexadecanoyl-lipoteichoic acid synthesis (n=24), linked, unsubstituted (rxn10297), EC 2.7.8.12
   24 CDPglycerol + Diglucosyl-1,2 diisohexadecanoylglycerol → 24 CMP + Isohexadecanoyllipoteichoic acid (n=24), linked, unsubstituted  (cytosol)

431. isohexadecanoyl-lipoteichoic acid synthesis (n=24), linked, glucose substituted (rxn10306), EC 2.4.1.52
   24 UDP-glucose + Isohexadecanoyllipoteichoic acid (n=24), linked, unsubstituted → 24 UDP + Isohexadecanoyllipoteichoic acid (n=24), linked, glucose substituted  (cytosol)

432. fatty-acid--CoA ligase (Iso-C14:0) (rxn10404), EC 6.2.1.3
   ATP + CoA + H+ + fa1 → PPi + AMP + Iso-C14:0 CoA  (cytosol)

433. fatty-acid--CoA ligase (anteiso-C15:0) (rxn10405), EC 6.2.1.3
   ATP + CoA + H+ + fa4 → PPi + AMP + Anteiso-C15:0 CoA  (cytosol)

434. fatty-acid--CoA ligase (Iso-C15:0) (rxn10406), EC 6.2.1.3
   ATP + CoA + H+ + fa3 → PPi + AMP + Iso-C15:0 CoA  (cytosol)

435. fatty-acid--CoA ligase (Iso-C16:0) (rxn10407), EC 6.2.1.3
   ATP + CoA + H+ + fa6 → PPi + AMP + Iso-C16:0 CoA  (cytosol)

436. fatty-acid--CoA ligase (anteiso-C17:0) (rxn10408), EC 6.2.1.3
   ATP + CoA + H+ + fa12 → PPi + AMP + Anteiso-C17:0 CoA  (cytosol)

437. fatty-acid--CoA ligase (Iso-C17:0) (rxn10409), EC 6.2.1.3
   ATP + CoA + H+ + fa11 → PPi + AMP + Iso-C17:0 CoA  (cytosol)

438. Ferrochelatase (rxn10790)
   Protoporphyrin + Iron(II) mycobactin T ⇌ Heme + 2 H+ + mycobactin T  (cytosol)

439. ferrochelatase (rxn12218)
   Fe2+ + Protoporphyrin ⇌ Heme + 2 H+  (cytosol)

440. Mycobactin Fe transfer (rxn10798)
   Iron(II) mycobactin T ⇌ Fe2+ + mycobactin T  (cytosol)

441. S-Adenosyl-L-methionine:tRNA (guanine-N1-)-methyltransferase (rxn11548), EC 2.1.1.31
   S-Adenosyl-L-methionine + tRNA guanine → S-Adenosyl-homocysteine + H+ + tRNA containing N1-methylguanine  (cytosol)

442. S-Adenosyl-L-methionine:tRNA (guanine-N7-)-methyltransferase (rxn11550), EC 2.1.1.33
   S-Adenosyl-L-methionine + tRNA guanine → S-Adenosyl-homocysteine + tRNA containing N7-methylguanine  (cytosol)

443. S-Adenosyl-L-methionine:tRNA (guanosine-2'-O-)-methyltransferase (rxn11564), EC 2.1.1.34
   S-Adenosyl-L-methionine + tRNA guanine → S-Adenosyl-homocysteine + H+ + tRNA containing 2'-O-methylguanosine  (cytosol)

444. rxn11599, EC 3.5.2.6
   H2O + Penicillin G → H+ + Benzylpenicilloic acid  (cytosol)

445. 4-(phosphonooxy)threonine:NAD oxidoreductase (rxn11663), EC 1.1.1.262
   NAD + 4-(Phosphonooxy)-threonine ⇌ NADH + CO2 + 3-Amino-2-oxopropyl phosphate  (cytosol)

446. (3R)-3-Hydroxyacyl-CoA:NADP+ oxidoreductase (rxn12767), EC 1.1.1.36
   NADPH + H+ + 3-Oxodecanoyl-CoA ⇌ NADP + (R)-Hydroxydecanoyl-CoA  (cytosol)

447. (R)-Hydroxyacyl-CoA:NADP oxidoreductase (rxn12768), EC 1.1.1.36
   NADPH + H+ + 3-Oxododecanoyl-CoA ⇌ NADP + (R)-3-Hydroxydodecanoyl-CoA  (cytosol)

448. (3R)-3-Hydroxyacyl-CoA:NADP+ oxidoreductase (rxn12769), EC 1.1.1.36
   NADPH + H+ + 3-Oxotetradecanoyl-CoA ⇌ NADP + (R)-3-hydroxytetradecanoyl-coa  (cytosol)

449. (3R)-3-Hydroxyacyl-CoA:NADP+ oxidoreductase (rxn12770), EC 1.1.1.36
   NADPH + H+ + 3-Oxohexanoyl-CoA ⇌ NADP + (R)-Hydroxyhexanoyl-CoA  (cytosol)

450. (3R)-3-Hydroxyacyl-CoA:NADP+ oxidoreductase (rxn12771), EC 1.1.1.36
   NADPH + H+ + 3-Oxooctanoyl-CoA ⇌ NADP + (R)-Hydroxyoctanoyl-CoA  (cytosol)

451. Gly-Cys aminopeptidase (rxn12844), EC 3.4.11.2
   H2O + Gly-Cys → Glycine + L-Cysteine  (cytosol)

452. Gly-Leu aminopeptidase (rxn12845), EC 3.4.11.2
   H2O + Gly-Leu → Glycine + L-Leucine  (cytosol)

453. Gly-Phe aminopeptidase (rxn12846), EC 3.4.11.2
   H2O + Gly-Phe → Glycine + L-Phenylalanine  (cytosol)

454. Gly-Try aminopeptidase (rxn12847), EC 3.4.11.2
   H2O + Gly-Tyr → Glycine + L-Tyrosine  (cytosol)

455. Spermidine synthase (rxn13085)
   S-Adenosyl-L-methionine + Putrescine → CO2 + 5-Methylthioadenosine + Spermidine  (cytosol)

456. 3-Hydroxybutyryl-CoA-hydratase (rxn13420)
   H2O + Crotonyl-CoA ⇌ 3-Hydroxybutyryl-CoA  (cytosol)

457. 3-Hydroxybutyryl-CoA-reductase (rxn13421)
   NAD + 3-Hydroxybutyryl-CoA ⇌ NADH + H+ + Acetoacetyl-CoA  (cytosol)

458. Peptidoglycan subunit synthesis (rxn13936)
   2 Undecaprenyl-diphospho-N-acetylmuramoyl--N-acetylglucosamine-L-ala-D-glu-meso-2-6-diaminopimeloyl-D-ala-D-ala → 2 H+ + 2 Bactoprenyl diphosphate + two linked disacharide pentapeptide murein units (uncrosslinked, middle of chain)  (cytosol)

459. ATP:N-acetyl-D-glucosamine 1-phosphotransferase (rxn13990), EC 2.7.1.162
   ATP + N-Acetyl-D-glucosamine ⇌ ADP + N-Acetyl-D-glucosamine1-phosphate  (cytosol)

460. ATP:N-acetyl-D-hexosamine 1-phosphotransferase (rxn14093), EC 2.7.1.162
   ATP + N-Acetyl-D-hexosamine ⇌ ADP + N-Acetyl-alpha-D-hexosamine 1-phosphate  (cytosol)

461. [enzyme]-S-sulfanylcysteine:tRNA-uridine sulfurtransferase(ATP-hydrolysing) (rxn14132), EC 2.8.1.4
   ATP + tRNA uridine + C15812 ⇌ PPi + AMP + C15811 + tRNA containing s2U  (cytosol)

462. D-gluconate:NADP+ 2-oxidoreductase (rxn14160), EC 1.1.1.215
   NADPH + H+ + 2-Keto-D-gluconic acid → NADP + GLCN  (cytosol)